Siroheme biosynthesis in Kutzneria viridogrisea DSM 43870

Class: Porphyrin-containing compound metabolism. Proteins placed by automatic annotation (unreviewed entries).

Sub-pathway: sirohydrochlorin from precorrin-2
Step 1 of 1: precorrin-2 dehydrogenase (EC 1.3.1.76). Genes: KALB_7225 (W5WI99)
  precorrin-2 + NAD(+) = sirohydrochlorin + NADH + 2 H(+) [RHEA:15613]
